Pyridoxine 5'-phosphate biosynthesis in Prevotella nigrescens CC14M

Class: Cofactor biosynthesis. Proteins placed by automatic annotation (unreviewed entries).

Sub-pathway: pyridoxine 5'-phosphate from D-erythrose 4-phosphate
Step 3 of 5: phosphoserine transaminase (EC 2.6.1.52). Genes: serC (HMPREF1173_01657, V8CLJ8)
  4-(phosphooxy)-L-threonine + 2-oxoglutarate = (R)-3-hydroxy-2-oxo-4-phosphooxybutanoate + L-glutamate [RHEA:16573]
  O-phospho-L-serine + 2-oxoglutarate = 3-phosphooxypyruvate + L-glutamate [RHEA:14329]
